Organism: Aquimarina spongiae. Proteins placed by automatic annotation (unreviewed entries).

Sub-pathway: L-tryptophan from chorismate
Step 2 of 5: anthranilate phosphoribosyltransferase (EC 2.4.2.18). Genes: trpD (SAMN04488508_106369, A0A1M6HN68)
  N-(5-phospho-beta-D-ribosyl)anthranilate + diphosphate = 5-phospho-alpha-D-ribose 1-diphosphate + anthranilate [RHEA:11768]
Step 3 of 5: phosphoribosylanthranilate isomerase (EC 5.3.1.24). Genes: trpF (SAMN04488508_106367, A0A1M6HMV2)
  N-(5-phospho-beta-D-ribosyl)anthranilate = 1-(2-carboxyphenylamino)-1-deoxy-D-ribulose 5-phosphate [RHEA:21540]
Step 4 of 5: indole-3-glycerol-phosphate synthase (EC 4.1.1.48). Genes: trpC (SAMN04488508_106368, A0A1M6HMS0)
  1-(2-carboxyphenylamino)-1-deoxy-D-ribulose 5-phosphate + H(+) = (1S,2R)-1-C-(indol-3-yl)glycerol 3-phosphate + CO2 + H2O [RHEA:23476]
Step 5 of 5: tryptophan synthase (EC 4.2.1.20). Genes: trpA (SAMN04488508_106364, A0A1M6HMT2), trpB (SAMN04488508_106366, A0A1M6HMU8)
  (1S,2R)-1-C-(indol-3-yl)glycerol 3-phosphate + L-serine = D-glyceraldehyde 3-phosphate + L-tryptophan + H2O [RHEA:10532]

Pathway: L-tryptophan biosynthesis (amino-acid biosynthesis) in Aquimarina spongiae.
